A KEGG organism pathway
Organism: Phascolarctos cinereus (koala) (Eukaryotes > Animals > Mammals > other Metatheria)
Projected from a reference pathway through KEGG orthologs, so not all of it need apply to this organism.

Reaction sequence 1
(1) Pregnenolone => 17alpha-Hydroxypregnenolone. Pregnenolone + [Reduced NADPH---hemoprotein reductase] + Oxygen <=> 17alpha-Hydroxypregnenolone + [Oxidized NADPH---hemoprotein reductase] + H2O (R03783, EC 1.14.14.19). Catalysed by steroid 17alpha-monooxygenase / 17alpha-hydroxyprogesterone deacetylase: CYP17A1 (110194957).
(2) 17alpha-Hydroxypregnenolone <=> 17alpha-Hydroxyprogesterone. 17alpha-Hydroxypregnenolone + NAD+ <=> 17alpha-Hydroxyprogesterone + NADH + H+ (R03327, EC 1.1.1.145, 5.3.3.1). Catalysed by 3beta-hydroxy-Delta5-steroid dehydrogenase / steroid Delta-isomerase: HSD3B2 (110219672).
(3) 17alpha-Hydroxyprogesterone => 5alpha-Pregnan-17alpha-ol-3,20-dione. 5alpha-Pregnan-17alpha-ol-3,20-dione + NADP+ <=> 17alpha-Hydroxyprogesterone + NADPH + H+ (R13215, EC 1.3.1.22). Catalysed by 3-oxo-5-alpha-steroid 4-dehydrogenase 1: SRD5A1 (110220445).
(4) 5alpha-Pregnan-17alpha-ol-3,20-dione => 5alpha-Pregnane-3alpha,17alpha-diol-20-one. 5alpha-Pregnan-17alpha-ol-3,20-dione + NADH + H+ <=> 5alpha-Pregnane-3alpha,17alpha-diol-20-one + NAD+ (R13216, EC 1.1.1.239). Catalysed by 17beta-estradiol 17-dehydrogenase / all-trans-retinol dehydrogenase (NAD+) / 3alpha(17beta)-hydroxysteroid dehydrogenase (NAD+): 110211084.
(5) 5alpha-Pregnane-3alpha,17alpha-diol-20-one => Androsterone. 5alpha-Pregnane-3alpha,17alpha-diol-20-one + [Reduced NADPH---hemoprotein reductase] + Oxygen <=> Androsterone + Acetate + [Oxidized NADPH---hemoprotein reductase] + H2O (R13218, EC 1.14.14.32). Catalysed by steroid 17alpha-monooxygenase / 17alpha-hydroxyprogesterone deacetylase: CYP17A1.
(6) Androsterone => Androstan-3alpha,17beta-diol. Androstan-3alpha,17beta-diol + NAD+ <=> Androsterone + NADH + H+ (R13039, EC 1.1.1.-). Catalysed by hydroxysteroid 17beta dehydrogenase 11: HSD17B11 (110209700). Alternatively: Androsterone + NADPH + H+ <=> Androstan-3alpha,17beta-diol + NADP+ (R13219, EC 1.1.1.64). Catalysed by testosterone 17beta-dehydrogenase (NADP+): HSD17B3 (110197652).
(7) Androstan-3alpha,17beta-diol <=> Dihydrotestosterone. Androstan-3alpha,17beta-diol + NAD+ <=> Dihydrotestosterone + NADH + H+ (R04330, EC 1.1.1.239). Catalysed by 17beta-estradiol 17-dehydrogenase / all-trans-retinol dehydrogenase (NAD+) / 3alpha(17beta)-hydroxysteroid dehydrogenase (NAD+): 110211084.

Reaction sequence 2
(1) Cholesterol => 20alpha-Hydroxycholesterol. Cholesterol + Oxygen + 2 H+ + 2 Reduced adrenal ferredoxin <=> 20alpha-Hydroxycholesterol + H2O + 2 Oxidized adrenal ferredoxin (R01454, EC 1.14.15.6). Catalysed by cholesterol monooxygenase (side-chain-cleaving): CYP11A1 (110214023).
(2) 20alpha-Hydroxycholesterol => 20alpha,22beta-Dihydroxycholesterol. 20alpha-Hydroxycholesterol + Oxygen + 2 Reduced adrenal ferredoxin + 2 H+ <=> 20alpha,22beta-Dihydroxycholesterol + H2O + 2 Oxidized adrenal ferredoxin (R04854, EC 1.14.15.6). Catalysed by cholesterol monooxygenase (side-chain-cleaving): CYP11A1.
(3) From the substrate of step 1: Cholesterol => 22(R)-Hydroxycholesterol. Cholesterol + Oxygen + 2 Reduced adrenal ferredoxin + 2 H+ <=> 22(R)-Hydroxycholesterol + H2O + 2 Oxidized adrenal ferredoxin (R02723, EC 1.14.15.6). Catalysed by cholesterol monooxygenase (side-chain-cleaving): CYP11A1.
(4) 22(R)-Hydroxycholesterol => 20alpha,22beta-Dihydroxycholesterol. 22(R)-Hydroxycholesterol + Oxygen + 2 Reduced adrenal ferredoxin + 2 H+ <=> 20alpha,22beta-Dihydroxycholesterol + H2O + 2 Oxidized adrenal ferredoxin (R04855, EC 1.14.15.6). Catalysed by cholesterol monooxygenase (side-chain-cleaving): CYP11A1.
(5) 20alpha,22beta-Dihydroxycholesterol => Pregnenolone. 20alpha,22beta-Dihydroxycholesterol + Oxygen + 2 Reduced adrenal ferredoxin + 2 H+ <=> 4-Methylpentanal + Pregnenolone + 2 H2O + 2 Oxidized adrenal ferredoxin (R03933, EC 1.14.15.6). Catalysed by cholesterol monooxygenase (side-chain-cleaving): CYP11A1.
(6) Pregnenolone <=> Progesterone. Pregnenolone + NAD+ <=> Progesterone + NADH + H+ (R02216, EC 1.1.1.145, 5.3.3.1). Catalysed by 3beta-hydroxy-Delta5-steroid dehydrogenase / steroid Delta-isomerase: HSD3B2.

Reaction sequence 3
(1) Pregnenolone => 17alpha-Hydroxypregnenolone. Reaction R03783 (CYP17A1), as in step 1 of reaction sequence 1.
(2) 17alpha-Hydroxypregnenolone => Dehydroepiandrosterone. 17alpha-Hydroxypregnenolone + [Reduced NADPH---hemoprotein reductase] + Oxygen <=> Dehydroepiandrosterone + Acetate + [Oxidized NADPH---hemoprotein reductase] + H2O (R08517, EC 1.14.14.32). Catalysed by steroid 17alpha-monooxygenase / 17alpha-hydroxyprogesterone deacetylase: CYP17A1.
(3) Dehydroepiandrosterone => Androstenedione. Dehydroepiandrosterone + NAD+ <=> Androstenedione + NADH + H+ (R01837, EC 1.1.1.145, 5.3.3.1). Catalysed by 3beta-hydroxy-Delta5-steroid dehydrogenase / steroid Delta-isomerase: HSD3B2.
(4) Androstenedione => 19-Hydroxyandrost-4-ene-3,17-dione. Androstenedione + [Reduced NADPH---hemoprotein reductase] + Oxygen <=> 19-Hydroxyandrost-4-ene-3,17-dione + [Oxidized NADPH---hemoprotein reductase] + H2O (R01840, EC 1.14.14.14). Catalysed by aromatase: CYP19A1 (110207989).
(5) 19-Hydroxyandrost-4-ene-3,17-dione => 19-Oxoandrost-4-ene-3,17-dione. 19-Hydroxyandrost-4-ene-3,17-dione + [Reduced NADPH---hemoprotein reductase] + Oxygen <=> 19-Oxoandrost-4-ene-3,17-dione + [Oxidized NADPH---hemoprotein reductase] + 2 H2O (R04759, EC 1.14.14.14). Catalysed by aromatase: CYP19A1.
(6) 19-Oxoandrost-4-ene-3,17-dione => Estrone. 19-Oxoandrost-4-ene-3,17-dione + Oxygen + [Reduced NADPH---hemoprotein reductase] <=> Estrone + Formate + [Oxidized NADPH---hemoprotein reductase] + H2O (R02351, EC 1.14.14.14). Catalysed by aromatase: CYP19A1.

Reaction sequence 4
(1) Pregnenolone => 17alpha-Hydroxypregnenolone. Reaction R03783 (CYP17A1), as in step 1 of reaction sequence 1.
(2) 17alpha-Hydroxypregnenolone => Dehydroepiandrosterone. Reaction R08517 (CYP17A1), as in step 2 of reaction sequence 3.
(3) Dehydroepiandrosterone => Androstenedione. Reaction R01837 (HSD3B2), as in step 3 of reaction sequence 3.
(4) Androstenedione <=> Testosterone. Testosterone + NAD+ <=> Androstenedione + NADH + H+ (R01836, EC 1.1.1.239). Catalysed by 17beta-estradiol 17-dehydrogenase / 3alpha(17beta)-hydroxysteroid dehydrogenase (NAD+): HSD17B2 (110212686); 17beta-estradiol 17-dehydrogenase / all-trans-retinol dehydrogenase (NAD+) / 3alpha(17beta)-hydroxysteroid dehydrogenase (NAD+): 110211084; 17beta-estradiol 17-dehydrogenase / 3alpha(17beta)-hydroxysteroid dehydrogenase (NAD+) / 3-oxoacyl-[acyl-carrier protein] reductase alpha subunit: HSD17B8 (110199337). Alternatively: Testosterone + NADP+ <=> Androstenedione + NADPH + H+ (R01838, EC 1.1.1.64). Catalysed by testosterone 17beta-dehydrogenase (NADP+): HSD17B3.
(5) Testosterone => Dihydrotestosterone. Dihydrotestosterone + NADP+ <=> Testosterone + NADPH + H+ (R02497, EC 1.3.1.22). Catalysed by 3-oxo-5-alpha-steroid 4-dehydrogenase 1: SRD5A1; 3-oxo-5-alpha-steroid 4-dehydrogenase 2: SRD5A2 (110198195); 3-oxo-5-alpha-steroid 4-dehydrogenase 3 / polyprenol reductase: SRD5A3 (110200149).

Reaction sequence 5
(1) Progesterone => 17alpha-Hydroxyprogesterone. Progesterone + [Reduced NADPH---hemoprotein reductase] + Oxygen <=> 17alpha-Hydroxyprogesterone + [Oxidized NADPH---hemoprotein reductase] + H2O (R02211, EC 1.14.14.19). Catalysed by steroid 17alpha-monooxygenase / 17alpha-hydroxyprogesterone deacetylase: CYP17A1.
(2) 17alpha-Hydroxyprogesterone => 11-Deoxycortisol. 17alpha-Hydroxyprogesterone + [Reduced NADPH---hemoprotein reductase] + Oxygen <=> 11-Deoxycortisol + [Oxidized NADPH---hemoprotein reductase] + H2O (R03326, EC 1.14.14.16). Catalysed by steroid 21-monooxygenase: CYP21A2 (110199314).
(3) 11-Deoxycortisol => Cortisol. 11-Deoxycortisol + 2 Reduced ferredoxin + Oxygen + 2 H+ <=> Cortisol + 2 Oxidized ferredoxin + H2O (R02843, EC 1.14.15.4). Catalysed by steroid 11beta-monooxygenase: CYP11B2 (110214194).
(4) Cortisol => Cortisone. Cortisol + NAD+ <=> Cortisone + NADH + H+ (R02834, EC 1.1.1.-). Catalysed by corticosteroid 11-beta-dehydrogenase isozyme 2: HSD11B2 (110210411). Alternatively: Cortisol + NADP+ <=> Cortisone + NADPH + H+ (R02836, EC 1.1.1.146). Catalysed by corticosteroid 11-beta-dehydrogenase isozyme 1: HSD11B1 (110222669).

Reaction sequence 6 (genes listed for only part of it)
(1) Progesterone => 11-Deoxycorticosterone. Progesterone + [Reduced NADPH---hemoprotein reductase] + Oxygen <=> 11-Deoxycorticosterone + [Oxidized NADPH---hemoprotein reductase] + H2O (R02213, EC 1.14.14.16). Catalysed by steroid 21-monooxygenase: CYP21A2.
(2) 11-Deoxycorticosterone => Corticosterone. 11-Deoxycorticosterone + 2 Reduced ferredoxin + Oxygen + 2 H+ <=> Corticosterone + 2 Oxidized ferredoxin + H2O (R03851, EC 1.14.15.4). Catalysed by steroid 11beta-monooxygenase: CYP11B2.
(3) Corticosterone => 18-Hydroxycorticosterone. Reaction R03262. No gene is listed for this step.
(4) 18-Hydroxycorticosterone => Aldosterone. Reaction R03263. No gene is listed for this step.

Further reactions
Pregnenolone => 21-Hydroxypregnenolone. Pregnenolone + [Reduced NADPH---hemoprotein reductase] + Oxygen <=> 21-Hydroxypregnenolone + [Oxidized NADPH---hemoprotein reductase] + H2O (R03784, EC 1.14.14.16). Catalysed by steroid 21-monooxygenase: CYP21A2.
21-Hydroxypregnenolone => 11-Deoxycorticosterone. 21-Hydroxypregnenolone + NAD+ <=> 11-Deoxycorticosterone + NADH + H+ (R04163, EC 1.1.1.145, 5.3.3.1). Catalysed by 3beta-hydroxy-Delta5-steroid dehydrogenase / steroid Delta-isomerase: HSD3B2.
11-Deoxycorticosterone => 5alpha-Dihydrodeoxycorticosterone. 11-Deoxycorticosterone + NADPH + H+ <=> 5alpha-Dihydrodeoxycorticosterone + NADP+ (R08954, EC 1.3.1.22). Catalysed by 3-oxo-5-alpha-steroid 4-dehydrogenase 1: SRD5A1; 3-oxo-5-alpha-steroid 4-dehydrogenase 2: SRD5A2; 3-oxo-5-alpha-steroid 4-dehydrogenase 3 / polyprenol reductase: SRD5A3.
Pregnenolone => 3beta-Hydroxypregn-5-en-20-one sulfate. Pregnenolone + Sulfate <=> 3beta-Hydroxypregn-5-en-20-one sulfate + H2O (R08942, EC 3.1.6.2). Catalysed by steryl-sulfatase: STS (110221514).
Pregnenolone => 7alpha-Hydroxypregnenolone. Pregnenolone + NADPH + H+ + Oxygen <=> 7alpha-Hydroxypregnenolone + NADP+ + H2O (R08943, EC 1.14.14.29). Catalysed by 25/26-hydroxycholesterol 7alpha-hydroxylase: CYP7B1 (110219040).
Pregnenolone => 3beta-Hydroxypregn-5-en-20-one sulfate. Pregnenolone + 3'-Phosphoadenylyl sulfate <=> 3beta-Hydroxypregn-5-en-20-one sulfate + Adenosine 3',5'-bisphosphate (R08978, EC 2.8.2.2). Catalysed by alcohol sulfotransferase: SULT2B1 (110219960).
17alpha-Hydroxypregnenolone => 17alpha,21-Dihydroxypregnenolone. 17alpha-Hydroxypregnenolone + [Reduced NADPH---hemoprotein reductase] + Oxygen <=> 17alpha,21-Dihydroxypregnenolone + [Oxidized NADPH---hemoprotein reductase] + H2O (R04675, EC 1.14.14.16). Catalysed by steroid 21-monooxygenase: CYP21A2.
17alpha,21-Dihydroxypregnenolone => 11-Deoxycortisol. 11-Deoxycortisol + H+ + NADH <=> 17alpha,21-Dihydroxypregnenolone + NAD+ (R04849, EC 1.1.1.145, 5.3.3.1). Catalysed by 3beta-hydroxy-Delta5-steroid dehydrogenase / steroid Delta-isomerase: HSD3B2.
17alpha,21-Dihydroxypregnenolone => 11beta,17alpha,21-Trihydroxypregnenolone. 17alpha,21-Dihydroxypregnenolone + 2 Reduced ferredoxin + Oxygen + 2 H+ <=> 11beta,17alpha,21-Trihydroxypregnenolone + 2 Oxidized ferredoxin + H2O (R04850, EC 1.14.15.4). Catalysed by steroid 11beta-monooxygenase: CYP11B2.
11beta,17alpha,21-Trihydroxypregnenolone => Cortisol. Cortisol + H+ + NADH <=> 11beta,17alpha,21-Trihydroxypregnenolone + NAD+ (R02840, EC 1.1.1.145, 5.3.3.1). Catalysed by 3beta-hydroxy-Delta5-steroid dehydrogenase / steroid Delta-isomerase: HSD3B2.
Cortisol => Dihydrocortisol. Dihydrocortisol + NADP+ <=> Cortisol + NADPH + H+ (R02841, EC 1.3.1.3). Catalysed by 3-oxo-5-beta-steroid 4-dehydrogenase: AKR1D1 (110216322).
11beta-Hydroxyandrost-4-ene-3,17-dione => Adrenosterone. 11beta-Hydroxyandrost-4-ene-3,17-dione + NADP+ <=> Adrenosterone + NADPH + H+ (R04758, EC 1.1.1.146). Catalysed by corticosteroid 11-beta-dehydrogenase isozyme 1: HSD11B1.
11beta-Hydroxyandrost-4-ene-3,17-dione => 11beta,17beta-Dihydroxy-4-androsten-3-one. 11beta,17beta-Dihydroxy-4-androsten-3-one + NAD+ <=> 11beta-Hydroxyandrost-4-ene-3,17-dione + NADH + H+ (R08945, EC 1.1.1.62). Catalysed by 17beta-estradiol 17-dehydrogenase: HSD17B1 (110198449); 17beta-estradiol 17-dehydrogenase / very-long-chain 3-oxoacyl-CoA reductase: 110220067, 110204030, 110204399, HSD17B12 (110223954), 110204482, 110204536, 110204542, 110203631, 110203906, 110203907; 17beta-estradiol 17-dehydrogenase / 3alpha(17beta)-hydroxysteroid dehydrogenase (NAD+): HSD17B2; 17beta-estradiol 17-dehydrogenase / all-trans-retinol dehydrogenase (NAD+) / 3alpha(17beta)-hydroxysteroid dehydrogenase (NAD+): 110211084; 17beta-estradiol 17-dehydrogenase / 3alpha(17beta)-hydroxysteroid dehydrogenase (NAD+) / 3-oxoacyl-[acyl-carrier protein] reductase alpha subunit: HSD17B8; 17beta-estradiol 17-dehydrogenase / 3beta-hydroxysteroid 3-dehydrogenase: HSD17B7 (110209887).
11beta-Hydroxyandrost-4-ene-3,17-dione => 11beta,17beta-Dihydroxy-4-androsten-3-one. 11beta,17beta-Dihydroxy-4-androsten-3-one + NADP+ <=> 11beta-Hydroxyandrost-4-ene-3,17-dione + NADPH + H+ (R08980, EC 1.1.1.62). Catalysed by 17beta-estradiol 17-dehydrogenase: HSD17B1; 17beta-estradiol 17-dehydrogenase / very-long-chain 3-oxoacyl-CoA reductase: 110220067, 110204030, 110204399, HSD17B12, 110204482, 110204536, 110204542, 110203631, 110203906, 110203907; 17beta-estradiol 17-dehydrogenase / 3alpha(17beta)-hydroxysteroid dehydrogenase (NAD+): HSD17B2; 17beta-estradiol 17-dehydrogenase / all-trans-retinol dehydrogenase (NAD+) / 3alpha(17beta)-hydroxysteroid dehydrogenase (NAD+): 110211084; 17beta-estradiol 17-dehydrogenase / 3alpha(17beta)-hydroxysteroid dehydrogenase (NAD+) / 3-oxoacyl-[acyl-carrier protein] reductase alpha subunit: HSD17B8; 17beta-estradiol 17-dehydrogenase / 3beta-hydroxysteroid 3-dehydrogenase: HSD17B7.
17alpha-Hydroxyprogesterone => 21-Deoxycortisol. 17alpha-Hydroxyprogesterone + 2 Reduced ferredoxin + Oxygen + 2 H+ <=> 21-Deoxycortisol + 2 Oxidized ferredoxin + H2O (R03329, EC 1.14.15.4). Catalysed by steroid 11beta-monooxygenase: CYP11B2.
21-Deoxycortisol => Cortisol. 21-Deoxycortisol + [Reduced NADPH---hemoprotein reductase] + Oxygen <=> Cortisol + [Oxidized NADPH---hemoprotein reductase] + H2O (R02838, EC 1.14.14.16). Catalysed by steroid 21-monooxygenase: CYP21A2.
21-Deoxycortisol => 11beta-Hydroxyandrost-4-ene-3,17-dione. 21-Deoxycortisol + [Reduced NADPH---hemoprotein reductase] + Oxygen <=> 11beta-Hydroxyandrost-4-ene-3,17-dione + Acetate + [Oxidized NADPH---hemoprotein reductase] + H2O (R13460, EC 1.14.14.32). Catalysed by steroid 17alpha-monooxygenase / 17alpha-hydroxyprogesterone deacetylase: CYP17A1.
17alpha-Hydroxyprogesterone => Androstenedione. 17alpha-Hydroxyprogesterone + [Reduced NADPH---hemoprotein reductase] + Oxygen <=> Androstenedione + Acetate + [Oxidized NADPH---hemoprotein reductase] + H2O (R08518, EC 1.14.14.32). Catalysed by steroid 17alpha-monooxygenase / 17alpha-hydroxyprogesterone deacetylase: CYP17A1.
Androstenedione => 5beta-Androstane-3,17-dione. 5beta-Androstane-3,17-dione + NADP+ <=> H+ + NADPH + Androstenedione (R01835, EC 1.3.1.3). Catalysed by 3-oxo-5-beta-steroid 4-dehydrogenase: AKR1D1.
Etiocholanolone => Etiocholan-3alpha-ol-17-one 3-glucuronide. Etiocholanolone + UDP-glucuronate <=> Etiocholan-3alpha-ol-17-one 3-glucuronide + UDP (R04352, EC 2.4.1.17). Catalysed by glucuronosyltransferase: 110201908, 110217405, 110198831, 110204147, 110204150, 110204146, 110204389.
Androstenedione => 11beta-Hydroxyandrost-4-ene-3,17-dione. 2 Reduced adrenal ferredoxin + Androstenedione + Oxygen + 2 H+ <=> 11beta-Hydroxyandrost-4-ene-3,17-dione + 2 Oxidized adrenal ferredoxin + H2O (R02725, EC 1.14.15.4). Catalysed by steroid 11beta-monooxygenase: CYP11B2.
Androstenedione => 5alpha-Androstane-3,17-dione. 5alpha-Androstane-3,17-dione + NADP+ <=> Androstenedione + NADPH + H+ (R10242, EC 1.3.1.22). Catalysed by 3-oxo-5-alpha-steroid 4-dehydrogenase 1: SRD5A1; 3-oxo-5-alpha-steroid 4-dehydrogenase 2: SRD5A2; 3-oxo-5-alpha-steroid 4-dehydrogenase 3 / polyprenol reductase: SRD5A3.
5alpha-Androstane-3,17-dione => Androsterone. Androsterone + NAD+ <=> 5alpha-Androstane-3,17-dione + NADH + H+ (R02476, EC 1.1.1.239). Catalysed by 17beta-estradiol 17-dehydrogenase / all-trans-retinol dehydrogenase (NAD+) / 3alpha(17beta)-hydroxysteroid dehydrogenase (NAD+): 110211084.
Androsterone => Androsterone glucuronide. Androsterone + UDP-glucuronate <=> Androsterone glucuronide + UDP (R02478, EC 2.4.1.17). Catalysed by glucuronosyltransferase: 110201908, 110217405, 110198831, 110204147, 110204150, 110204146, 110204389.
5alpha-Androstane-3,17-dione => Dihydrotestosterone. 5alpha-Androstane-3,17-dione + NADPH + H+ <=> Dihydrotestosterone + NADP+ (R13220, EC 1.1.1.64). Catalysed by testosterone 17beta-dehydrogenase (NADP+): HSD17B3.
Cholesterol => Cholesterol sulfate. Cholesterol + Sulfate <=> Cholesterol sulfate + H2O (R08941, EC 3.1.6.2). Catalysed by steryl-sulfatase: STS.
Cholesterol => Cholesterol sulfate. Cholesterol + 3'-Phosphoadenylyl sulfate <=> Cholesterol sulfate + Adenosine 3',5'-bisphosphate (R08977, EC 2.8.2.2). Catalysed by alcohol sulfotransferase: SULT2B1.
20alpha-Hydroxycholesterol => 17alpha,20alpha-Dihydroxycholesterol. 20alpha-Hydroxycholesterol + [Reduced NADPH---hemoprotein reductase] + Oxygen <=> 17alpha,20alpha-Dihydroxycholesterol + [Oxidized NADPH---hemoprotein reductase] + H2O (R04853, EC 1.14.14.19). Catalysed by steroid 17alpha-monooxygenase / 17alpha-hydroxyprogesterone deacetylase: CYP17A1.
17alpha,20alpha-Dihydroxycholesterol => 4-Methylpentanal + 17alpha-Hydroxypregnenolone. 17alpha,20alpha-Dihydroxycholesterol + 2 Oxygen + 4 H+ + 4 Reduced adrenal ferredoxin <=> 17alpha-Hydroxypregnenolone + 4-Methylpentanal + 3 H2O + 4 Oxidized adrenal ferredoxin (R04676, EC 1.14.15.6). Catalysed by cholesterol monooxygenase (side-chain-cleaving): CYP11A1.
Progesterone => 5alpha-Pregnane-3,20-dione. 5alpha-Pregnane-3,20-dione + NADP+ <=> Progesterone + NADPH + H+ (R02208, EC 1.3.1.22). Catalysed by 3-oxo-5-alpha-steroid 4-dehydrogenase 1: SRD5A1; 3-oxo-5-alpha-steroid 4-dehydrogenase 2: SRD5A2; 3-oxo-5-alpha-steroid 4-dehydrogenase 3 / polyprenol reductase: SRD5A3.
Allopregnanolone => 5alpha-Pregnane-3alpha,17alpha-diol-20-one. Allopregnanolone + [Reduced NADPH---hemoprotein reductase] + Oxygen <=> 5alpha-Pregnane-3alpha,17alpha-diol-20-one + [Oxidized NADPH---hemoprotein reductase] + H2O (R13213, EC 1.14.14.19). Catalysed by steroid 17alpha-monooxygenase / 17alpha-hydroxyprogesterone deacetylase: CYP17A1.
5alpha-Pregnane-3,20-dione => 5alpha-Pregnan-17alpha-ol-3,20-dione. 5alpha-Pregnane-3,20-dione + [Reduced NADPH---hemoprotein reductase] + Oxygen <=> 5alpha-Pregnan-17alpha-ol-3,20-dione + [Oxidized NADPH---hemoprotein reductase] + H2O (R13212, EC 1.14.14.19). Catalysed by steroid 17alpha-monooxygenase / 17alpha-hydroxyprogesterone deacetylase: CYP17A1.
Progesterone <=> 5beta-Pregnane-3,20-dione. 5beta-Pregnane-3,20-dione + Acceptor <=> Progesterone + Reduced acceptor (R02215, EC 1.3.99.6). Catalysed by 3-oxo-5-beta-steroid 4-dehydrogenase: AKR1D1.
Progesterone => 11beta-Hydroxyprogesterone. Progesterone + 2 Reduced ferredoxin + Oxygen + 2 H+ <=> 11beta-Hydroxyprogesterone + 2 Oxidized ferredoxin + H2O (R02218, EC 1.14.15.4). Catalysed by steroid 11beta-monooxygenase: CYP11B2.
11beta-Hydroxyprogesterone => Corticosterone. 11beta-Hydroxyprogesterone + [Reduced NADPH---hemoprotein reductase] + Oxygen <=> Corticosterone + [Oxidized NADPH---hemoprotein reductase] + H2O (R03849, EC 1.14.14.16). Catalysed by steroid 21-monooxygenase: CYP21A2.
Corticosterone => 11-Dehydrocorticosterone. Corticosterone + NAD+ <=> 11-Dehydrocorticosterone + NADH + H+ (R03847, EC 1.1.1.-). Catalysed by corticosteroid 11-beta-dehydrogenase isozyme 2: HSD11B2.
Corticosterone => 11-Dehydrocorticosterone. Corticosterone + NADP+ <=> 11-Dehydrocorticosterone + NADPH + H+ (R03848, EC 1.1.1.146). Catalysed by corticosteroid 11-beta-dehydrogenase isozyme 1: HSD11B1.
11beta-Hydroxyprogesterone => 21-Deoxycortisol. 21-Deoxycortisol + [Oxidized NADPH---hemoprotein reductase] + H2O <=> 11beta-Hydroxyprogesterone + [Reduced NADPH---hemoprotein reductase] + Oxygen (R04852, EC 1.14.14.19). Catalysed by steroid 17alpha-monooxygenase / 17alpha-hydroxyprogesterone deacetylase: CYP17A1.
Progesterone => 5beta-Pregnane-3,20-dione. Progesterone + NADPH + H+ <=> 5beta-Pregnane-3,20-dione + NADP+ (R02219, EC 1.3.1.3). Catalysed by 3-oxo-5-beta-steroid 4-dehydrogenase: AKR1D1.
Dehydroepiandrosterone => Dehydroepiandrosterone sulfate. 3'-Phosphoadenylyl sulfate + Dehydroepiandrosterone <=> Adenosine 3',5'-bisphosphate + Dehydroepiandrosterone sulfate (R03405, EC 2.8.2.2). Catalysed by alcohol sulfotransferase: SULT2B1.
Dehydroepiandrosterone sulfate => Dehydroepiandrosterone. Dehydroepiandrosterone sulfate + H2O <=> Dehydroepiandrosterone + Sulfate (R03404, EC 3.1.6.2). Catalysed by steryl-sulfatase: STS.
Androstenediol => Testosterone. Testosterone + H+ + NADH <=> Androstenediol + NAD+ (R02499, EC 1.1.1.145, 5.3.3.1). Catalysed by 3beta-hydroxy-Delta5-steroid dehydrogenase / steroid Delta-isomerase: HSD3B2.
Testosterone => 5beta-Dihydrotestosterone. 5beta-Dihydrotestosterone + NADP+ <=> Testosterone + NADPH + H+ (R02498, EC 1.3.1.3). Catalysed by 3-oxo-5-beta-steroid 4-dehydrogenase: AKR1D1.
Testosterone => 19-Hydroxytestosterone. Testosterone + [Reduced NADPH---hemoprotein reductase] + Oxygen <=> 19-Hydroxytestosterone + [Oxidized NADPH---hemoprotein reductase] + H2O (R02501, EC 1.14.14.14). Catalysed by aromatase: CYP19A1.
19-Hydroxytestosterone => 19-Oxotestosterone. 19-Hydroxytestosterone + [Reduced NADPH---hemoprotein reductase] + Oxygen <=> 19-Oxotestosterone + [Oxidized NADPH---hemoprotein reductase] + 2 H2O (R04761, EC 1.14.14.14). Catalysed by aromatase: CYP19A1.
19-Oxotestosterone => Estradiol-17beta. 19-Oxotestosterone + Oxygen + [Reduced NADPH---hemoprotein reductase] <=> Estradiol-17beta + Formate + [Oxidized NADPH---hemoprotein reductase] + H2O (R03087, EC 1.14.14.14). Catalysed by aromatase: CYP19A1.
Estradiol-17beta <=> Estrone. Estradiol-17beta + NAD+ <=> Estrone + NADH + H+ (R02352, EC 1.1.1.62). Catalysed by 17beta-estradiol 17-dehydrogenase: HSD17B1; 17beta-estradiol 17-dehydrogenase / very-long-chain 3-oxoacyl-CoA reductase: 110220067, 110204030, 110204399, HSD17B12, 110204482, 110204536, 110204542, 110203631, 110203906, 110203907; 17beta-estradiol 17-dehydrogenase / 3alpha(17beta)-hydroxysteroid dehydrogenase (NAD+): HSD17B2; 17beta-estradiol 17-dehydrogenase / all-trans-retinol dehydrogenase (NAD+) / 3alpha(17beta)-hydroxysteroid dehydrogenase (NAD+): 110211084; 17beta-estradiol 17-dehydrogenase / 3alpha(17beta)-hydroxysteroid dehydrogenase (NAD+) / 3-oxoacyl-[acyl-carrier protein] reductase alpha subunit: HSD17B8; 17beta-estradiol 17-dehydrogenase / 3beta-hydroxysteroid 3-dehydrogenase: HSD17B7.
Estrone => 2-Hydroxyestrone. Estrone + H+ + Oxygen + NADH <=> 2-Hydroxyestrone + NAD+ + H2O (R02354, EC 1.14.14.1). Catalysed by cytochrome P450 family 1 subfamily A1: 110213927.
2-Hydroxyestrone => 2-Methoxyestrone. 2-Hydroxyestrone + S-Adenosyl-L-methionine <=> 2-Methoxyestrone + S-Adenosyl-L-homocysteine (R04762, EC 2.1.1.6). Catalysed by catechol O-methyltransferase: COMT (110215186), TOMT (110195205).
2-Methoxyestrone => 2-Methoxyestrone 3-glucuronide. 2-Methoxyestrone + UDP-glucuronate <=> 2-Methoxyestrone 3-glucuronide + UDP (R04353, EC 2.4.1.17). Catalysed by glucuronosyltransferase: 110201908, 110217405, 110198831, 110204147, 110204150, 110204146, 110204389.
Estrone => 2-Hydroxyestrone. Estrone + H+ + Oxygen + NADPH <=> 2-Hydroxyestrone + NADP+ + H2O (R02355, EC 1.14.14.1). Catalysed by cytochrome P450 family 1 subfamily A1: 110213927.
Estrone => 16alpha-Hydroxyestrone. Estrone + H+ + Oxygen + NADPH <=> 16alpha-Hydroxyestrone + NADP+ + H2O (R02356, EC 1.14.14.1). Catalysed by cytochrome P450 family 3 subfamily A: 110201906, 110201914, 110201917, 110201912.
Estrone => Estrone glucuronide. Estrone + UDP-glucuronate <=> Estrone glucuronide + UDP (R02358, EC 2.4.1.17). Catalysed by glucuronosyltransferase: 110201908, 110217405, 110198831, 110204147, 110204150, 110204146, 110204389.
Estradiol-17beta <=> Estrone. Estradiol-17beta + NADP+ <=> Estrone + NADPH + H+ (R02353, EC 1.1.1.62). Catalysed by 17beta-estradiol 17-dehydrogenase: HSD17B1; 17beta-estradiol 17-dehydrogenase / very-long-chain 3-oxoacyl-CoA reductase: 110220067, 110204030, 110204399, HSD17B12, 110204482, 110204536, 110204542, 110203631, 110203906, 110203907; 17beta-estradiol 17-dehydrogenase / 3alpha(17beta)-hydroxysteroid dehydrogenase (NAD+): HSD17B2; 17beta-estradiol 17-dehydrogenase / all-trans-retinol dehydrogenase (NAD+) / 3alpha(17beta)-hydroxysteroid dehydrogenase (NAD+): 110211084; 17beta-estradiol 17-dehydrogenase / 3alpha(17beta)-hydroxysteroid dehydrogenase (NAD+) / 3-oxoacyl-[acyl-carrier protein] reductase alpha subunit: HSD17B8; 17beta-estradiol 17-dehydrogenase / 3beta-hydroxysteroid 3-dehydrogenase: HSD17B7.
Estradiol-17beta => 2-Hydroxyestradiol. Estradiol-17beta + H+ + Oxygen + NADH <=> 2-Hydroxyestradiol + NAD+ + H2O (R03088, EC 1.14.14.1). Catalysed by cytochrome P450 family 1 subfamily B1: CYP1B1 (110201392).
2-Hydroxyestradiol => 2-Methoxy-17beta-estradiol. 2-Hydroxyestradiol + S-Adenosyl-L-methionine <=> 2-Methoxy-17beta-estradiol + S-Adenosyl-L-homocysteine (R04764, EC 2.1.1.6). Catalysed by catechol O-methyltransferase: COMT, TOMT.
2-Methoxy-17beta-estradiol => 2-Methoxy-estradiol-17beta 3-glucuronide. 2-Methoxy-17beta-estradiol + UDP-glucuronate <=> 2-Methoxy-estradiol-17beta 3-glucuronide + UDP (R04354, EC 2.4.1.17). Catalysed by glucuronosyltransferase: 110201908, 110217405, 110198831, 110204147, 110204150, 110204146, 110204389.
Estradiol-17beta => Estriol. Estradiol-17beta + H+ + Oxygen + NADPH <=> Estriol + NADP+ + H2O (R03089, EC 1.14.14.1). Catalysed by cytochrome P450 family 1 subfamily A1: 110213927.
Estriol <=> 16alpha-Hydroxyestrone. Estriol + NAD+ <=> 16alpha-Hydroxyestrone + NADH + H+ (R04681, EC 1.1.1.62). Catalysed by 17beta-estradiol 17-dehydrogenase: HSD17B1; 17beta-estradiol 17-dehydrogenase / very-long-chain 3-oxoacyl-CoA reductase: 110220067, 110204030, 110204399, HSD17B12, 110204482, 110204536, 110204542, 110203631, 110203906, 110203907; 17beta-estradiol 17-dehydrogenase / 3alpha(17beta)-hydroxysteroid dehydrogenase (NAD+): HSD17B2; 17beta-estradiol 17-dehydrogenase / all-trans-retinol dehydrogenase (NAD+) / 3alpha(17beta)-hydroxysteroid dehydrogenase (NAD+): 110211084; 17beta-estradiol 17-dehydrogenase / 3alpha(17beta)-hydroxysteroid dehydrogenase (NAD+) / 3-oxoacyl-[acyl-carrier protein] reductase alpha subunit: HSD17B8; 17beta-estradiol 17-dehydrogenase / 3beta-hydroxysteroid 3-dehydrogenase: HSD17B7.
Estriol <=> 16alpha-Hydroxyestrone. Estriol + NADP+ <=> 16alpha-Hydroxyestrone + NADPH + H+ (R04682, EC 1.1.1.62). Catalysed by 17beta-estradiol 17-dehydrogenase: HSD17B1; 17beta-estradiol 17-dehydrogenase / very-long-chain 3-oxoacyl-CoA reductase: 110220067, 110204030, 110204399, HSD17B12, 110204482, 110204536, 110204542, 110203631, 110203906, 110203907; 17beta-estradiol 17-dehydrogenase / 3alpha(17beta)-hydroxysteroid dehydrogenase (NAD+): HSD17B2; 17beta-estradiol 17-dehydrogenase / all-trans-retinol dehydrogenase (NAD+) / 3alpha(17beta)-hydroxysteroid dehydrogenase (NAD+): 110211084; 17beta-estradiol 17-dehydrogenase / 3alpha(17beta)-hydroxysteroid dehydrogenase (NAD+) / 3-oxoacyl-[acyl-carrier protein] reductase alpha subunit: HSD17B8; 17beta-estradiol 17-dehydrogenase / 3beta-hydroxysteroid 3-dehydrogenase: HSD17B7.
Estriol => 16-Glucuronide-estriol. UDP-glucuronate + Estriol <=> UDP + 16-Glucuronide-estriol (R04683, EC 2.4.1.17). Catalysed by glucuronosyltransferase: 110201908, 110217405, 110198831, 110204147, 110204150, 110204146, 110204389.
Estradiol-17beta => 2-Hydroxyestradiol. Estradiol-17beta + H+ + Oxygen + NADPH <=> 2-Hydroxyestradiol + NADP+ + H2O (R03090, EC 1.14.14.1). Catalysed by cytochrome P450 family 1 subfamily B1: CYP1B1.
Estradiol-17beta => Estradiol-17beta 3-glucuronide. Estradiol-17beta + UDP-glucuronate <=> Estradiol-17beta 3-glucuronide + UDP (R03091, EC 2.4.1.17). Catalysed by glucuronosyltransferase: 110201908, 110217405, 110198831, 110204147, 110204150, 110204146, 110204389.
Testosterone => Testosterone glucuronide. Testosterone + UDP-glucuronate <=> Testosterone glucuronide + UDP (R02502, EC 2.4.1.17). Catalysed by glucuronosyltransferase: 110201908, 110217405, 110198831, 110204147, 110204150, 110204146, 110204389.
Dehydroepiandrosterone <=> 16alpha-Hydroxydehydroepiandrosterone. Dehydroepiandrosterone + H+ + Oxygen + NADPH <=> 16alpha-Hydroxydehydroepiandrosterone + NADP+ + H2O (R03408, EC 1.14.14.1, 1.14.14.-). Catalysed by cytochrome P450 family 1 subfamily A1: 110213927; cytochrome P450 family 1 subfamily A2: 110213926; cytochrome P450 family 2 subfamily B: 110198215, 110198316, 110203819, 110204171; cytochrome P450 family 2 subfamily C: 110200601, 110215468, 110200600, 110213986, 110192769; cytochrome P450 family 2 subfamily D: CYP2D6 (110205862); cytochrome P450 family 2 subfamily E1: CYP2E1 (110214053); cytochrome P450 family 3 subfamily A: 110201906, 110201914, 110201917, 110201912.
16alpha-Hydroxydehydroepiandrosterone => 16alpha-Hydroxyandrost-4-ene-3,17-dione. 16alpha-Hydroxyandrost-4-ene-3,17-dione + H+ + NADH <=> 16alpha-Hydroxydehydroepiandrosterone + NAD+ (R04678, EC 1.1.1.145, 5.3.3.1). Catalysed by 3beta-hydroxy-Delta5-steroid dehydrogenase / steroid Delta-isomerase: HSD3B2.
Dehydroepiandrosterone => 7alpha-Hydroxydehydroepiandrosterone. Dehydroepiandrosterone + Oxygen + [Reduced NADPH---hemoprotein reductase] <=> 7alpha-Hydroxydehydroepiandrosterone + [Oxidized NADPH---hemoprotein reductase] + H2O (R08961, EC 1.14.14.23). Catalysed by cholesterol 7alpha-monooxygenase: CYP7A1 (110221415).
Aldosterone => 11beta,21-Dihydroxy-3,20-oxo-5beta-pregnan-18-al. 11beta,21-Dihydroxy-3,20-oxo-5beta-pregnan-18-al + NADP+ <=> Aldosterone + NADPH + H+ (R03713, EC 1.3.1.3). Catalysed by 3-oxo-5-beta-steroid 4-dehydrogenase: AKR1D1.
Cortisone => 17alpha,21-Dihydroxy-5beta-pregnane-3,11,20-trione. 17alpha,21-Dihydroxy-5beta-pregnane-3,11,20-trione + NADP+ <=> Cortisone + NADPH + H+ (R02893, EC 1.3.1.3). Catalysed by 3-oxo-5-beta-steroid 4-dehydrogenase: AKR1D1.
Tetrahydrocorticosterone => 3alpha,21-Dihydroxy-5beta-pregnane-11,20-dione. Tetrahydrocorticosterone + NADP+ <=> 3alpha,21-Dihydroxy-5beta-pregnane-11,20-dione + NADPH + H+ (R04840, EC 1.1.1.146). Catalysed by corticosteroid 11-beta-dehydrogenase isozyme 1: HSD11B1.

Other genes on the map
DHRS11 (110212020): dehydrogenase/reductase SDR family member 11 [K22970; EC 1.1.1.62, 1.1.1.270]

Compounds on the reference map, across all species
Cholesterol; Androstenedione; Progesterone; Estrone; Androsterone; Testosterone; 5alpha-Androstane-3,17-dione; Cortisol; Cortisone; Estradiol-17beta; 18-Hydroxycorticosterone; 17alpha-Hydroxyprogesterone; Dehydroepiandrosterone; Aldosterone; Pregnenolone; Corticosterone; 4-Methylpentanal; Estradiol-17alpha; Estrone 3-sulfate; 11-Deoxycorticosterone; 5alpha-Pregnane-3,20-dione; 11alpha-Hydroxyprogesterone; 5beta-Androstane-3,17-dione; Androstan-3alpha,17beta-diol; Dihydrotestosterone; 6beta-Hydroxy-17beta-estradiol; 20alpha-Hydroxy-4-pregnen-3-one; Androstenediol; Etiocholanolone; 17alpha,20alpha-Dihydroxypregn-4-en-3-one; Dehydroepiandrosterone sulfate; Testololactone; 17alpha-Hydroxypregnenolone; 16alpha-Hydroxydehydroepiandrosterone; 16alpha-Hydroxyandrost-4-ene-3,17-dione; Estriol; 11beta-Hydroxyandrost-4-ene-3,17-dione; Adrenosterone; 19-Hydroxyandrost-4-ene-3,17-dione; 7alpha-Hydroxytestosterone; 5beta-Dihydrotestosterone; 19-Hydroxytestosterone; 19-Oxotestosterone; 7alpha-Hydroxyandrost-4-ene-3,17-dione; 19-Oxoandrost-4-ene-3,17-dione; 2-Hydroxyestrone; 2-Methoxyestrone; 16alpha-Hydroxyestrone; 2-Hydroxyestradiol; 2-Methoxy-17beta-estradiol; 17alpha,21-Dihydroxy-5beta-pregnane-3,11,20-trione; Tetrahydrocortisone; Dihydrocortisol; Urocortisol; 11beta,21-Dihydroxy-3,20-oxo-5beta-pregnan-18-al; 3alpha,11beta,21-Trihydroxy-20-oxo-5beta-pregnan-18-al; 11beta,21-Dihydroxy-5beta-pregnane-3,20-dione; Tetrahydrocorticosterone; 21-Hydroxy-5beta-pregnane-3,11,20-trione; 3alpha,21-Dihydroxy-5beta-pregnane-11,20-dione; 5beta-Pregnane-3,20-dione; Pregnanolone; Cortolone; Cortol; 3alpha,20alpha,21-Trihydroxy-5beta-pregnan-11-one; Pregnanediol; 21-Hydroxypregnenolone; 17alpha,21-Dihydroxypregnenolone; 11-Deoxycortisol; 11beta,17alpha,21-Trihydroxypregnenolone; 11-Dehydrocorticosterone; 21-Deoxycortisol; 11beta-Hydroxyprogesterone; 17alpha,20alpha-Dihydroxycholesterol; 20alpha-Hydroxycholesterol; 20alpha,22beta-Dihydroxycholesterol; 22(R)-Hydroxycholesterol; Estradiol-17beta 3-glucuronide; 16-Glucuronide-estriol; Estradiol-17beta 3-sulfate; 2-Methoxyestrone 3-sulfate; 2-Methoxyestradiol-17beta 3-sulfate; 2-Methoxy-estradiol-17beta 3-glucuronide; 2-Methoxyestrone 3-glucuronide; Estrone glucuronide; Testosterone glucuronide; Androsterone glucuronide; Etiocholan-3alpha-ol-17-one 3-glucuronide; Allopregnanolone; Allotetrahydrodeoxycorticosterone; 7alpha-Hydroxypregnenolone; Aldosterone hemiacetal; 5alpha-Dihydrodeoxycorticosterone; 5alpha-Pregnan-20alpha-ol-3-one; 5alpha-Pregnane-3alpha,20alpha-diol; Cholesterol sulfate; 3beta-Hydroxypregn-5-en-20-one sulfate; 7alpha-Hydroxydehydroepiandrosterone; 11beta,17beta-Dihydroxy-4-androsten-3-one; 5alpha-Pregnan-17alpha-ol-3,20-dione; 5alpha-Pregnane-3alpha,17alpha-diol-20-one

The pathway described above: Steroid hormone biosynthesis - Phascolarctos cinereus (koala)
KEGG pathway pcw00140
Class: Metabolism > Lipid metabolism

Steroid hormones derived from cholesterol are a class of biologically active compounds in vertebrates. The cholesterol side-chain cleavage enzyme CYP11A1 catalyzes conversion of cholesterol, a C27 compound, to the first C21 steroid, pregnenolone, which is converted by a bifunctional enzyme complex to the gestagen hormone, progesterone. Pregnenolone and progesterone are the starting materials for the three groups of steroids: C21 steroids of glucocorticoids and mineralocorticoids, C19 steroids of androgens, and C18 steroids of estrogens. (i) Progesterone is converted by hydroxylations at carbons 21 and 11 to corticosterone, which is further modified by hydroxylation and oxydoreduction at carbon 18 to yield aldosterone, a mineralcorticoid. Cortisol, the main glucocorticoid, is formed from 17alpha-hydroxyprogesterone with 11-deoxycortisol as an intermediate. (ii) Male hormone testosterone is formed from pregnenolone by two pathways, delta5 pathway via dehydroepiandrosterone and delta4 pathway via androstenedione. The enzyme CYP17A1 is responsible for the 17,20 lyase and 17alpha-hydroxylase activities in respective pathways. (iii) Female hormones estrone and estradiol are formed from testosterone and 4-androstene-3,17-dione by oxidative removal of the C19 methyl group and subsequent aromatization of ring A. In addition to these three groups, recent studies show that there is another group, termed neurosteroids, synthesized in the brain rather than the peripheral endocrine gland.

Modules complete in this genome
Steroid hormone biosynthesis, cholesterol => pregnenolone => progesterone (M00107)
C21-Steroid hormone biosynthesis, progesterone => cortisol/cortisone (M00109)
C19/C18-Steroid hormone biosynthesis, pregnenolone => androstenedione => estrone (M00110)
C19-Steroid hormone biosynthesis (androgen backdoor pathway), pregnenolone => androsterone => dihydrotestosterone (M00977)
C19-Steroid hormone biosynthesis, pregnenolone => testosterone => dihydrotestosterone (M00976)

Related pathways
Steroid biosynthesis
